MapMan bin: Chromatin organisation > chromatin structure > structure modulation
Species: Olea europaea
Database: MapMan bin assignment (PLAZA 5.0)
Identifier: 12.1.4
Parent bin: Chromatin organisation > chromatin structure
Child terms with annotated genes: Chromatin organisation > chromatin structure > structure modulation > regulatory factor (DEK) (8)

Chromatin organisation > chromatin structure > structure modulation > regulatory factor (DEK) (8):
- Oeu014356.1
- Oeu005486.1
- Oeu061130.1
- Oeu030661.1
- Oeu014355.1
- Oeu049399.1
- Oeu005962.1
- Oeu041438.3
